Guanine degradation in Pseudomonas abietaniphila

Class: Purine metabolism. Proteins placed by automatic annotation (unreviewed entries).

Sub-pathway: xanthine from guanine
Step 1 of 1: guanine deaminase (EC 3.5.4.3). Genes: SAMN05216605_109255 (A0A1G8GUI0)
  guanine + H2O + H(+) = xanthine + NH4(+) [RHEA:14665]
